Phenylalanine, tyrosine and tryptophan biosynthesis - Helicobacter ailurogastricus
KEGG pathway hail00400
Organism: Helicobacter ailurogastricus (Prokaryotes > Bacteria > Campylobacterota > Helicobacter)
Projected from a reference pathway through KEGG orthologs, so not all of it need apply to this organism.
Class: Metabolism > Amino acid metabolism

[Shikimate pathway, phosphoenolpyruvate + erythrose-4P => chorismate (module M00022, complete in this genome)]
Step 1: Phosphoenolpyruvate + D-Erythrose 4-phosphate => 2-Dehydro-3-deoxy-D-arabino-heptonate 7-phosphate. Phosphoenolpyruvate + D-Erythrose 4-phosphate + H2O <=> 2-Dehydro-3-deoxy-D-arabino-heptonate 7-phosphate + Orthophosphate (R01826, EC 2.5.1.54). Catalysed by 3-deoxy-7-phosphoheptulonate synthase: ASB7_03400.
Step 2: 2-Dehydro-3-deoxy-D-arabino-heptonate 7-phosphate => 3-Dehydroquinate. 2-Dehydro-3-deoxy-D-arabino-heptonate 7-phosphate <=> 3-Dehydroquinate + Orthophosphate (R03083, EC 4.2.3.4). Catalysed by 3-dehydroquinate synthase: aroB (ASB7_04960).
Step 3: 3-Dehydroquinate <=> 3-Dehydroshikimate. 3-Dehydroquinate <=> 3-Dehydroshikimate + H2O (R03084, EC 4.2.1.10). Catalysed by 3-dehydroquinate dehydratase II: aroQ (ASB7_16590).
Step 4: 3-Dehydroshikimate <=> Shikimate. Shikimate + NADP+ <=> 3-Dehydroshikimate + NADPH + H+ (R02413, EC 1.1.1.25). Catalysed by shikimate dehydrogenase: aroE (ASB7_10740).
Step 5: Shikimate => Shikimate 3-phosphate. ATP + Shikimate <=> ADP + Shikimate 3-phosphate (R02412, EC 2.7.1.71). Catalysed by shikimate kinase: aroK (ASB7_12410).
Step 6: Shikimate 3-phosphate <=> 5-O-(1-Carboxyvinyl)-3-phosphoshikimate. Phosphoenolpyruvate + Shikimate 3-phosphate <=> Orthophosphate + 5-O-(1-Carboxyvinyl)-3-phosphoshikimate (R03460, EC 2.5.1.19). Catalysed by 3-phosphoshikimate 1-carboxyvinyltransferase: ASB7_00450.
Step 7: 5-O-(1-Carboxyvinyl)-3-phosphoshikimate => Chorismate. 5-O-(1-Carboxyvinyl)-3-phosphoshikimate <=> Chorismate + Orthophosphate (R01714, EC 4.2.3.5). Catalysed by chorismate synthase: aroC (ASB7_08830).

[Tryptophan biosynthesis, chorismate => tryptophan (module M00023, complete in this genome)]
Step 1: Chorismate => Anthranilate. Chorismate + Ammonia <=> Anthranilate + Pyruvate + H2O (R00985, EC 4.1.3.27). Catalysed by anthranilate synthase component I: ASB7_08580; anthranilate synthase component II: trpG (ASB7_08590). Alternatively: Chorismate + L-Glutamine <=> Anthranilate + Pyruvate + L-Glutamate (R00986, EC 4.1.3.27). Catalysed by anthranilate synthase component I: ASB7_08580; anthranilate synthase component II: trpG.
Step 2: Anthranilate <=> N-(5-Phospho-D-ribosyl)anthranilate. N-(5-Phospho-D-ribosyl)anthranilate + Diphosphate <=> Anthranilate + 5-Phospho-alpha-D-ribose 1-diphosphate (R01073, EC 2.4.2.18). Catalysed by anthranilate phosphoribosyltransferase: trpD (ASB7_06550).
Step 3: N-(5-Phospho-D-ribosyl)anthranilate <=> 1-(2-Carboxyphenylamino)-1-deoxy-D-ribulose 5-phosphate (R03509, EC 5.3.1.24). Catalysed by indole-3-glycerol phosphate synthase / phosphoribosylanthranilate isomerase: trpC (ASB7_06540).
Step 4: 1-(2-Carboxyphenylamino)-1-deoxy-D-ribulose 5-phosphate <=> Indoleglycerol phosphate. 1-(2-Carboxyphenylamino)-1-deoxy-D-ribulose 5-phosphate <=> Indoleglycerol phosphate + CO2 + H2O (R03508, EC 4.1.1.48). Catalysed by indole-3-glycerol phosphate synthase / phosphoribosylanthranilate isomerase: trpC.
Step 5: Indoleglycerol phosphate <=> L-Tryptophan. L-Serine + Indoleglycerol phosphate <=> L-Tryptophan + D-Glyceraldehyde 3-phosphate + H2O (R02722, EC 4.2.1.20). Catalysed by tryptophan synthase alpha chain: trpA (ASB7_13560); tryptophan synthase beta chain: trpB (ASB7_06530).

[Further reactions]
  Phenylpyruvate <=> L-Phenylalanine. L-Phenylalanine + 2-Oxoglutarate <=> Phenylpyruvate + L-Glutamate (R00694, EC 2.6.1.1). Catalysed by aspartate aminotransferase: ASB7_01860.
  Prephenate <=> 3-(4-Hydroxyphenyl)pyruvate. Prephenate + NAD+ <=> 3-(4-Hydroxyphenyl)pyruvate + CO2 + NADH + H+ (R01728, EC 1.3.1.12). Catalysed by prephenate dehydrogenase: ASB7_07400.
  3-(4-Hydroxyphenyl)pyruvate <=> L-Tyrosine. L-Tyrosine + 2-Oxoglutarate <=> 3-(4-Hydroxyphenyl)pyruvate + L-Glutamate (R00734, EC 2.6.1.1). Catalysed by aspartate aminotransferase: ASB7_01860.
  Indoleglycerol phosphate <=> Indole. Indoleglycerol phosphate <=> Indole + D-Glyceraldehyde 3-phosphate (R02340, EC 4.2.1.20). Catalysed by tryptophan synthase alpha chain: trpA; tryptophan synthase beta chain: trpB.
  Indole => L-Tryptophan. L-Serine + Indole <=> L-Tryptophan + H2O (R00674, EC 4.2.1.20). Catalysed by tryptophan synthase alpha chain: trpA; tryptophan synthase beta chain: trpB.

[Modules complete in this genome]
  Shikimate pathway, phosphoenolpyruvate + erythrose-4P => chorismate (M00022)
  Tryptophan biosynthesis, chorismate => tryptophan (M00023)
